# Cell cycle organisation > organellar DNA replication > DNA recombination

Organism: Lonicera japonica
Source: MapMan bin assignment (PLAZA 5.0)

Cell cycle organisation > organellar DNA replication > DNA recombination > recombination mediator (Whirly) (2):
Lj6C793T16, Lj7A416T38

Cell cycle organisation > organellar DNA replication > DNA recombination > recombination mediator (RAD52) (1):
Lj3A1079G49

Identifier: 13.5.7
Parent bin: Cell cycle organisation > organellar DNA replication
Child terms with annotated genes: Cell cycle organisation > organellar DNA replication > DNA recombination > recombination mediator (Whirly) (2); Cell cycle organisation > organellar DNA replication > DNA recombination > recombination mediator (RAD52) (1)
